Arginine biosynthesis in Proteiniclasticum QWL-01

Genome GCF_029590275.1 (Clostridia); 8 of 12 orthologous groups present.

- ArgJ, Glutamate N-acetyltransferase (ornithine transacetylase) (COG1364; EC 2.3.1.1;EC 2.3.1.35): P6M73_RS00550 (WP_277854237.1, 405 aa)
- ArgB, N-acetylglutamate kinase (COG0548; EC 2.7.2.8): P6M73_RS00555 (WP_277854238.1, 254 aa)
- ArgC, N-acetyl-gamma-glutamylphosphate reductase (COG0002; EC 1.2.1.38): P6M73_RS00545 (WP_277854236.1, 345 aa)
- ArgD, Acetylornithine aminotransferase (COG4992; EC 2.6.1.11;EC 2.6.1.17): P6M73_RS00560 (WP_277854239.1, 387 aa)
- ArgE, Acetylornithine deacetylase (COG0624; EC 3.5.1.16): P6M73_RS03070 (WP_277854684.1, 419 aa), P6M73_RS05275 (WP_277855067.1, 432 aa), P6M73_RS08565 (WP_277855688.1, 410 aa), P6M73_RS13125 (WP_277853485.1, 404 aa), P6M73_RS14680 (WP_277853770.1, 394 aa), P6M73_RS16095 (WP_277855800.1, 406 aa), P6M73_RS16475 (WP_277854097.1, 397 aa)
- CarA, Carbamoylphosphate synthase small subunit (COG0505; EC 6.3.5.5): P6M73_RS13900 (WP_277853630.1, 359 aa)
- CarB, Carbamoylphosphate synthase large subunit (COG0458; EC 6.3.5.5): P6M73_RS13895 (WP_277853629.1, 1062 aa)
- ArgF, Ornithine carbamoyltransferase (COG0078; EC 2.1.3.3): P6M73_RS16100 (WP_277854032.1, 397 aa)
Not found in this genome: ArgA (COG1246), ArgD (COG0160), ArgG (COG0137), ArgH (COG0165)
